Type V secretion system in Ornithobacterium rhinotracheale DSM 15997

Genome GCF_000265465.1 (Bacteroidota); 1 of 4 orthologous groups present.

- TamB, Autotransporter translocation and assembly protein TamB (COG2911): ORNRH_RS01125 (WP_014790077.1, 1498 aa)
Not found in this genome: FhaC (COG2831), Hia (COG5295), EstA (COG5571)
